Pentose phosphate pathway in unclassified Ruminococcaceae (metagenomic species pangenome msp_0669)
Subsystem of Gut microbiome atlas model msp_0669, a genome-scale metabolic model of unclassified Ruminococcaceae (metagenomic species pangenome msp_0669). It holds 10 reactions.
The model file names no subsystems; reactions are grouped by the subsystem or pathway that their identifiers have in BiGG, VMH, KEGG or MetaCyc, so a group may be only a fragment of its pathway.

1. ATP:D-ribose 5-phosphotransferase, EC 2.7.1.15
   ATP + D-Ribose => ADP + ribose-5-phosphate  (cytosol)

2. ATP:D-ribose-5-phosphate pyrophosphotransferase, EC 2.7.6.1
   ATP + ribose-5-phosphate => AMP + PRPP  (cytosol)

3. D-Ribose-5-phosphate ketol-isomerase, EC 5.3.1.6
   ribose-5-phosphate <=> D-Ribulose5-phosphate  (cytosol)

4. D-Ribulose-5-phosphate 3-epimerase, EC 5.1.3.1
   D-Ribulose5-phosphate <=> D-Xylulose5-phosphate  (cytosol)

5. D-Ribose 1,5-phosphomutase, EC 5.4.2.2, 5.4.2.7
   Ribose 1-phosphate <=> ribose-5-phosphate  (cytosol)

6. ATP:2-dehydro-3-deoxy-D-gluconate 6-phosphotransferase, EC 2.7.1.45
   ATP + 2-keto-3-deoxygluconate => ADP + 2-Keto-3-deoxy-6-phosphogluconate  (cytosol)

7. 2-dehydro-3-deoxy-D-gluconate-6-phosphate, EC 4.1.2.14
   2-Keto-3-deoxy-6-phosphogluconate <=> Pyruvate + Glyceraldehyde3-phosphate  (cytosol)

8. Sedoheptulose-7-phosphate:D-glyceraldehyde-3-phosphate, EC 2.2.1.1
   Glyceraldehyde3-phosphate + Sedoheptulose7-phosphate => ribose-5-phosphate + D-Xylulose5-phosphate  (cytosol)

9. Deoxyribokinase, EC 2.7.1.15
   ADP + deoxyribose-5-phosphate <=> ATP + Thyminose  (cytosol)

10. glycerate kinase, EC 2.7.1.31
   ATP + Glycerate => ADP + 2-Phospho-D-glycerate  (cytosol)